# Glycolysis / Gluconeogenesis - Vitreoscilla sp. C1
KEGG pathway vit00010
Organism: Vitreoscilla sp. C1 (Prokaryotes > Bacteria > Betaproteobacteria > Vitreoscilla)
Genes are placed on KEGG's reference pathway by orthology. The organism may not use every step.
Class: Metabolism > Carbohydrate metabolism

Pyruvate oxidation, pyruvate => acetyl-CoA (module M00307, complete in this genome)
1) Pyruvate + Thiamin diphosphate => 2-(alpha-Hydroxyethyl)thiamine diphosphate. Pyruvate + Thiamin diphosphate <=> 2-(alpha-Hydroxyethyl)thiamine diphosphate + CO2 (R00014, EC 1.2.4.1). Catalysed by pyruvate dehydrogenase E1 component: ADP71_19450.
2) 2-(alpha-Hydroxyethyl)thiamine diphosphate + Enzyme N6-(lipoyl)lysine <=> [Dihydrolipoyllysine-residue acetyltransferase] S-acetyldihydrolipoyllysine + Thiamin diphosphate (R03270, EC 1.2.4.1). Catalysed by pyruvate dehydrogenase E1 component: ADP71_19450.
3) [Dihydrolipoyllysine-residue acetyltransferase] S-acetyldihydrolipoyllysine <=> Acetyl-CoA + Enzyme N6-(dihydrolipoyl)lysine. Acetyl-CoA + Enzyme N6-(dihydrolipoyl)lysine <=> CoA + [Dihydrolipoyllysine-residue acetyltransferase] S-acetyldihydrolipoyllysine (R02569, EC 2.3.1.12). Catalysed by pyruvate dehydrogenase E2 component (dihydrolipoyllysine-residue acetyltransferase): ADP71_19440.
Alternative to steps 1-3: Pyruvate => Acetyl-CoA. Pyruvate + CoA + NAD+ <=> Acetyl-CoA + CO2 + NADH + H+ (R00209, EC 1.2.1.104). Catalysed by pyruvate dehydrogenase E1 component: ADP71_19450; dihydrolipoyl dehydrogenase: ADP71_19400, ADP71_26130, ADP71_26560; pyruvate dehydrogenase E2 component (dihydrolipoyllysine-residue acetyltransferase): ADP71_19440.
4) Enzyme N6-(dihydrolipoyl)lysine <=> Enzyme N6-(lipoyl)lysine. Enzyme N6-(dihydrolipoyl)lysine + NAD+ <=> Enzyme N6-(lipoyl)lysine + NADH + H+ (R07618, EC 1.8.1.4). Catalysed by dihydrolipoyl dehydrogenase: ADP71_19400, ADP71_26130, ADP71_26560.

Gluconeogenesis, oxaloacetate => fructose-6P (module M00003, partly present)
1) Oxaloacetate => Phosphoenolpyruvate. Reaction R00431 or R00726 or R00341. No gene is listed for this step.
2) Phosphoenolpyruvate <=> 2-Phospho-D-glycerate. 2-Phospho-D-glycerate <=> Phosphoenolpyruvate + H2O (R00658, EC 4.2.1.11). Catalysed by enolase 1/2/3: ADP71_22640.
3) 2-Phospho-D-glycerate <=> 3-Phospho-D-glycerate (R01518, EC 5.4.2.12). Catalysed by 2,3-bisphosphoglycerate-independent phosphoglycerate mutase: ADP71_15020.
4) 3-Phospho-D-glycerate <=> 3-Phospho-D-glyceroyl phosphate. ATP + 3-Phospho-D-glycerate <=> ADP + 3-Phospho-D-glyceroyl phosphate (R01512, EC 2.7.2.3). Catalysed by phosphoglycerate kinase: ADP71_28760.
5) 3-Phospho-D-glyceroyl phosphate <=> D-Glyceraldehyde 3-phosphate. D-Glyceraldehyde 3-phosphate + Orthophosphate + NAD+ <=> 3-Phospho-D-glyceroyl phosphate + NADH + H+ (R01061, EC 1.2.1.12). Catalysed by glyceraldehyde 3-phosphate dehydrogenase (phosphorylating): ADP71_08610.
6) D-Glyceraldehyde 3-phosphate <=> Glycerone phosphate (R01015, EC 5.3.1.1). Catalysed by triosephosphate isomerase (TIM): ADP71_28120.
7) Glycerone phosphate + D-Glyceraldehyde 3-phosphate <=> D-Fructose 1,6-bisphosphate. D-Fructose 1,6-bisphosphate <=> Glycerone phosphate + D-Glyceraldehyde 3-phosphate (R01068, EC 4.1.2.13). Catalysed by fructose-bisphosphate aldolase, class II: ADP71_28540.
8) D-Fructose 1,6-bisphosphate => D-Fructose 6-phosphate. D-Fructose 1,6-bisphosphate + H2O <=> D-Fructose 6-phosphate + Orthophosphate (R00762, EC 3.1.3.11). Catalysed by fructose-1,6-bisphosphatase I: ADP71_20820.

Further reactions
alpha-D-Glucose 6-phosphate <=> D-Fructose 6-phosphate (R13199, EC 5.3.1.9). Catalysed by glucose-6-phosphate isomerase: ADP71_04840.
alpha-D-Glucose 6-phosphate <=> beta-D-Glucose 6-phosphate (R02739, EC 5.3.1.9). Catalysed by glucose-6-phosphate isomerase: ADP71_04840.
alpha-D-Glucose 6-phosphate <=> beta-D-Fructose 6-phosphate (R02740, EC 5.3.1.9). Catalysed by glucose-6-phosphate isomerase: ADP71_04840.
Pyruvate <=> Phosphoenolpyruvate. ATP + Pyruvate + H2O <=> AMP + Phosphoenolpyruvate + Orthophosphate (R00199, EC 2.7.9.2). Catalysed by pyruvate, water dikinase: ADP71_22570.
Acetate => Acetyl-CoA. ATP + Acetate + CoA <=> AMP + Diphosphate + Acetyl-CoA (R00235, EC 6.2.1.1). Catalysed by acetyl-CoA synthetase: ADP71_09880.
Acetaldehyde <=> Acetate. Acetaldehyde + NAD+ + H2O <=> Acetate + NADH + H+ (R00710, EC 1.2.1.3). Catalysed by aldehyde dehydrogenase (NAD+): ADP71_03820.
Acetaldehyde <=> Acetate. Acetaldehyde + NADP+ + H2O <=> Acetate + NADPH + H+ (R00711, EC 1.2.1.-). Catalysed by aldehyde dehydrogenase: ADP71_27660.
Ethanol <=> Acetaldehyde. Ethanol + NAD+ <=> Acetaldehyde + NADH + H+ (R00754, EC 1.1.1.1). Catalysed by S-(hydroxymethyl)glutathione dehydrogenase / alcohol dehydrogenase: ADP71_18850.
D-Glucose 1-phosphate <=> alpha-D-Glucose 6-phosphate (R00959, EC 5.4.2.2). Catalysed by phosphomannomutase / phosphoglucomutase: ADP71_07940.

Modules complete in this genome
Pyruvate oxidation, pyruvate => acetyl-CoA (M00307)
